MapMan bin: Solute transport > carrier-mediated transport > APC superfamily > metal cation transporter (NRAMP)
Species: Beta vulgaris
Database: MapMan bin assignment (PLAZA 5.0)
Identifier: 24.2.3.10
Parent bin: Solute transport > carrier-mediated transport > APC superfamily

Genes assigned to this bin (4):
EL10Ac5g11934 EL10Ac6g15674 EL10As7g23820 EL10As7g23821
